Pathway: Protein processing in endoplasmic reticulum - Tetranychus urticae (two-spotted spider mite)
KEGG pathway tut04141
Organism: Tetranychus urticae (two-spotted spider mite) (Eukaryotes > Animals > other Arthropods > Chelicerates)
Genes are placed on KEGG's reference pathway by orthology. The organism may not use every step.
Class: Genetic Information Processing > Folding, sorting and degradation

## Interactions and regulation (reference wiring, genes placed by orthology)
Key: -> activation, -| inhibition, => induced expression, =| repressed expression, --- binding, -+- dissociation, ..> indirect effect, -/- lost interaction, ... state change.
Sec13 --- Sec23/Sec24AB/107366681 [SEC24]; Sar1
107361680 [PREB] -> Sar1
107365275 [BCAP31] --- the complex of l(1)G0320 group (l(1)G0320, SsRbeta, Tapdelta, 107371152 [SSR3]) + Sec61alpha/Sec61beta
Gint3 group (Gint3, 107360413 [UBXN1_4], 107365055 [UBXN1_4], 107359612 [NSFL1C]) --- TER94
Npl4 --- TER94; Ufd1
Ire1 -> Xbp1
107371332 [MAP2K7] -> bsk

## Genes
Sec61alpha (107364556): protein transport protein Sec61 subunit alpha [K10956]
Sec61beta (107363216): protein transport protein Sec61 subunit beta [K09481]
107367513: translocation protein SEC62 [K12275]
Sec63 (107361929): translocation protein SEC63 homolog [K09540]
107371239: dolichyl-diphosphooligosaccharide--protein glycosyltransferase subunit 1 [K12666]
OstDelta (107360349): dolichyl-diphosphooligosaccharide--protein glycosyltransferase subunit 2 [K12667]
Dad1 (107362756): dolichyl-diphosphooligosaccharide--protein glycosyltransferase subunit DAD1 [K12668]
Ost48 (107363412): dolichyl-diphosphooligosaccharide--protein glycosyltransferase 48 kDa subunit [K12670]
Stt3B (107362347): dolichyl-diphosphooligosaccharide--protein glycosyltransferase subunit STT3B [K07151; EC 2.4.99.18]
Stt3A (107364837): dolichyl-diphosphooligosaccharide--protein glycosyltransferase subunit STT3A [K07151; EC 2.4.99.18]
Ostgamma (107369543): tumor suppressor candidate 3 [K19478]
107366737: putative oligosaccharyltransferase complex subunit CG9662 [K26501]
GCS1 (107359578): mannosyl-oligosaccharide glucosidase-like [K01228; EC 3.2.1.106]
107360374: early endosome antigen 1 [K14000]
Grp170 (107371604): hypoxia up-regulated protein 1 [K09486]
Hsc70-3 (107362423): endoplasmic reticulum chaperone BiP [K09490; EC 5.6.1.10]
shv (107361949): dnaJ homolog shv [K09517]
P58IPK (107366228): dnaJ homolog subfamily C member 3 [K09523]
107362527: dnaJ homolog subfamily C member 10 [K09530; EC 1.8.4.-]
Gp93 (107363028): endoplasmin homolog [K09487]
GCS2alpha (107361081): neutral alpha-glucosidase AB [K05546; EC 3.2.1.207]
107361407: glucosidase 2 subunit beta [K08288]
107368515: calnexin [K08054]
107371015: calnexin-like [K08054]
ERp60 (107365300): protein disulfide-isomerase A4 [K08056; EC 5.3.4.1]
107368346: protein disulfide-isomerase A3-like [K08056; EC 5.3.4.1]
107362028: calreticulin [K08057]
107362036: LOW QUALITY PROTEIN: calreticulin-like [K08057]
107364560: mannosyl-oligosaccharide alpha-1,2-mannosidase IA [K01230; EC 3.2.1.113]
alpha-Man-Ib (107368943): endoplasmic reticulum mannosyl-oligosaccharide 1,2-alpha-mannosidase [K23741; EC 3.2.1.209]
107364478: vesicular integral-membrane protein VIP36 [K10082]
ergic53 (107360343): protein ERGIC-53 [K10080]
107361680: prolactin regulatory element-binding protein [K14003]
Sar1 (107359979): GTP-binding protein SAR1 [K07953; EC 3.6.5.-]
Sec13 (107361485): protein SEC13 homolog [K14004]
Sec23 (107368097): protein transport protein Sec23A [K14006]
Sec24AB (107364020): protein transport protein Sec24A [K14007]
107366681: protein transport protein Sec24C [K14007]
Uggt (107365875): UDP-glucose:glycoprotein glucosyltransferase 1 [K11718; EC 2.4.1.-]
107364864: ER degradation-enhancing alpha-mannosidase-like protein 1 isoform X1 [K10084]
107370365: ER degradation-enhancing alpha-mannosidase-like protein 2 [K10085]
107368981: ER degradation-enhancing alpha-mannosidase-like protein 3 [K10086]
Pdi (107369624): protein disulfide-isomerase isoform X1 [K09580; EC 5.3.4.1]
CaBP1 (112538455): protein disulfide-isomerase A6 homolog [K09584; EC 5.3.4.1]
wbl (107364044): endoplasmic reticulum resident protein 29 [K09586]
prtp (107371345): thioredoxin domain-containing protein 5 [K13984; EC 5.3.4.1]
107372218: endoplasmic reticulum lectin 1 [K14008]
l(1)G0320 (107367322): translocon-associated protein subunit alpha [K13249]
SsRbeta (107364737): translocon-associated protein subunit beta [K13250]
107371152: translocon-associated protein subunit gamma [K13251]
Tapdelta (107362018): translocon-associated protein subunit delta [K04571]
107365275: B-cell receptor-associated protein 31 [K14009]
107360364: translocating chain-associated membrane protein 1 [K14010]
107368228: translocating chain-associated membrane protein 1 [K14010]
Der-1 (107367327): derlin-1 [K11519]
Der-2 (107362602): derlin-2 [K13989]
107360413: UBX domain-containing protein 4 [K24348]
107365055: UBX domain-containing protein 1 [K24348]
Gint3 (107366132): uncharacterized protein LOC107366132 [K14011]
107359612: NSFL1 cofactor p47 [K14012]
TER94 (107360392): transitional endoplasmic reticulum ATPase [K13525]
Npl4 (107368407): nuclear protein localization protein 4 homolog [K14015]
Ufd1 (107365693): ubiquitin recognition factor in ER-associated degradation protein 1 [K14016]
107363888: heat shock cognate 71 kDa protein [K03283]
107363891: heat shock cognate 71 kDa protein [K03283]
107365498: heat shock cognate 71 kDa protein [K03283]
107364726: dnaJ homolog subfamily A member 2 [K09503]
107372090: uncharacterized protein LOC107372090 [K09503]
107369511: dnaJ homolog subfamily B member 6 [K09508]
107362077: dnaJ homolog subfamily B member 12 [K09518]
107361464: dnaJ homolog subfamily B member 12 [K09518]
107365532: dnaJ homolog subfamily C member 5 [K09525]
107362578: dnaJ homolog subfamily C member 5 isoform X1 [K09525]
Hsp83 (107361597): heat shock protein 83 [K04079]
Hsp110 (107372304): heat shock protein 105 kDa [K09485]
107371183: alpha-crystallin A chain [K09541]
107372245: alpha-crystallin A chain [K09542]
107369560: alpha-crystallin A chain [K09542]
Yod1 (107371741): ubiquitin thioesterase OTU1 [K13719; EC 3.1.2.-]
Plap (107359619): phospholipase A-2-activating protein [K14018]
Rad23 (107368541): UV excision repair protein RAD23 homolog B [K10839]
Ubqn (107371014): ubiquilin-1 [K04523]
Pngl (107363242): peptide-N(4)-(N-acetyl-beta- glucosaminyl)asparagine amidase [K01456; EC 3.5.1.52]
107370814: ataxin-3 [K11863; EC 3.4.22.-]
107371795: ataxin-3 [K11863; EC 3.4.22.-]
Ube4B (107364295): ubiquitin conjugation factor E4 B isoform X1 [K10597; EC 2.3.2.27]
107363055: eukaryotic translation initiation factor 2 subunit 1 [K03237]
107363054: eukaryotic translation initiation factor 2 subunit 1 [K03237]
S1P (107371259): membrane-bound transcription factor site-1 protease [K08653; EC 3.4.21.112]
S2P (107369971): membrane-bound transcription factor site-2 protease [K07765; EC 3.4.24.85]
Xbp1 (107364867): probable basic-leucine zipper transcription factor H isoform X1 [K09027]
Ire1 (107369906): serine/threonine-protein kinase/endoribonuclease IRE1-like [K08852; EC 2.7.11.1, 3.1.26.-]
107371332: dual specificity mitogen-activated protein kinase kinase 7 [K04431; EC 2.7.12.2]
bsk (107361712): stress-activated protein kinase JNK isoform X1 [K04440; EC 2.7.11.24]
107368503: uncharacterized protein LOC107368503 [K02159]
107369599: apoptosis regulator BAX [K02159]
107369909: apoptosis regulator BAX [K02159]
107370717: uncharacterized protein LOC107370717 [K02159]
107359485: E3 ubiquitin-protein ligase MARCH6 isoform X1 [K10661; EC 2.3.2.27]
107362377: ubiquitin-conjugating enzyme E2 J1 [K10578; EC 2.3.2.23]
107363758: ubiquitin-conjugating enzyme E2 J2 [K04554; EC 2.3.2.23]
Ube2g1 (107372303): ubiquitin-conjugating enzyme E2 G1 [K10575; EC 2.3.2.23]
Ubc7 (107360445): ubiquitin-conjugating enzyme E2 G2 [K04555; EC 2.3.2.23]
107360443: ubiquitin-conjugating enzyme E2 G2-like [K04555; EC 2.3.2.23]
sip3 (107363739): E3 ubiquitin-protein ligase synoviolin B [K10601; EC 2.3.2.27]
107367424: protein sel-1 homolog 1 [K14026]
107360779: E3 ubiquitin-protein ligase AMFR [K10636; EC 2.3.2.36]
Fkbp14 (107359374): E3 ubiquitin-protein ligase CHIP [K09561; EC 2.3.2.27]
107364189: ubiquitin-conjugating enzyme E2-17 kDa [K06689; EC 2.3.2.23]
107362277: ubiquitin-conjugating enzyme E2-17 kDa [K06689; EC 2.3.2.23]
107362349: ubiquitin-conjugating enzyme E2 D4-like [K06689; EC 2.3.2.23]
107363844: ubiquitin-conjugating enzyme E2-17 kDa [K06689; EC 2.3.2.23]
107367197: ubiquitin-conjugating enzyme E2-17 kDa [K06689; EC 2.3.2.23]
park (107362791): E3 ubiquitin-protein ligase parkin [K04556; EC 2.3.2.31]
Roc1a (107362230): E3 ubiquitin-protein ligase RBX1 [K03868; EC 2.3.2.32]
Cul1 (107366218): cullin-1 [K03347]
SkpA (107361622): S-phase kinase-associated protein 1 [K03094]
